A KEGG organism pathway
Organism: Flammeovirgaceae bacterium (Prokaryotes > Bacteria > Bacteroidota > unclassified Flammeovirgaceae)
The steps and any description are KEGG's general ones. This genome's genes are matched to them by orthology.

[Reaction sequence 1 (genes listed for only part of it)]
(1) Sulfur-carrier protein => Adenylyl-[sulfur-carrier protein]. Reaction R07459. No gene is listed for this step.
(2) Adenylyl-[sulfur-carrier protein] => Thiocarboxy-[sulfur-carrier protein]. Reaction R07461. No gene is listed for this step.
(3) New starting compound: L-Tyrosine => Iminoglycine. L-Tyrosine + S-Adenosyl-L-methionine + Reduced acceptor <=> Iminoglycine + 4-Cresol + 5'-Deoxyadenosine + L-Methionine + Acceptor (R10246, EC 4.1.99.19). Catalysed by 2-iminoacetate synthase: D770_15405.
(4) 1-Deoxy-D-xylulose 5-phosphate + Iminoglycine + Thiocarboxy-[sulfur-carrier protein] => 2-[(2R,5Z)-2-Carboxy-4-methylthiazol-5(2H)-ylidene]ethyl phosphate. 1-Deoxy-D-xylulose 5-phosphate + Iminoglycine + Thiocarboxy-[sulfur-carrier protein] <=> 2-[(2R,5Z)-2-Carboxy-4-methylthiazol-5(2H)-ylidene]ethyl phosphate + Sulfur-carrier protein + 2 H2O (R10247, EC 2.8.1.10). Catalysed by thiazole synthase: D770_15400.
(5) 2-[(2R,5Z)-2-Carboxy-4-methylthiazol-5(2H)-ylidene]ethyl phosphate => 2-(2-Carboxy-4-methylthiazol-5-yl)ethyl phosphate. Reaction R09977. No gene is listed for this step.
(6) New starting compound: Aminoimidazole ribotide => 4-Amino-2-methyl-5-(phosphooxymethyl)pyrimidine. Aminoimidazole ribotide + S-Adenosyl-L-methionine <=> 4-Amino-2-methyl-5-(phosphooxymethyl)pyrimidine + 5'-Deoxyadenosine + L-Methionine + Formate + CO (R03472, EC 4.1.99.17). Catalysed by phosphomethylpyrimidine synthase: D770_15380.
(7) 4-Amino-2-methyl-5-(phosphooxymethyl)pyrimidine => 4-Amino-5-hydroxymethyl-2-methylpyrimidine diphosphate. ATP + 4-Amino-2-methyl-5-(phosphooxymethyl)pyrimidine <=> ADP + 4-Amino-5-hydroxymethyl-2-methylpyrimidine diphosphate (R04509, EC 2.7.4.7). Catalysed by hydroxymethylpyrimidine/phosphomethylpyrimidine kinase: D770_15390.
(8) 4-Amino-5-hydroxymethyl-2-methylpyrimidine diphosphate + 2-(2-Carboxy-4-methylthiazol-5-yl)ethyl phosphate => Thiamin monophosphate. 4-Amino-5-hydroxymethyl-2-methylpyrimidine diphosphate + 2-(2-Carboxy-4-methylthiazol-5-yl)ethyl phosphate <=> Thiamin monophosphate + Diphosphate + CO2 (R10712, EC 2.5.1.3). Catalysed by thiamine-phosphate pyrophosphorylase: D770_15385, D770_15395.
(9) Thiamin monophosphate => Thiamin diphosphate. ATP + Thiamin monophosphate <=> ADP + Thiamin diphosphate (R00617, EC 2.7.4.16). Catalysed by thiamine-monophosphate kinase: D770_19730.

[Reaction sequence 2 (genes listed for only part of it)]
(1) 5-(2-Hydroxyethyl)-4-methylthiazole => 4-Methyl-5-(2-phosphooxyethyl)thiazole. Reaction R04448. No gene is listed for this step.
(2) New starting compound: 4-Amino-5-hydroxymethyl-2-methylpyrimidine => 4-Amino-2-methyl-5-(phosphooxymethyl)pyrimidine. ATP + 4-Amino-5-hydroxymethyl-2-methylpyrimidine <=> ADP + 4-Amino-2-methyl-5-(phosphooxymethyl)pyrimidine (R03471, EC 2.7.1.49). Catalysed by hydroxymethylpyrimidine/phosphomethylpyrimidine kinase: D770_15390.
(3) 4-Amino-2-methyl-5-(phosphooxymethyl)pyrimidine => 4-Amino-5-hydroxymethyl-2-methylpyrimidine diphosphate. Reaction R04509 (D770_15390), as in step 7 of reaction sequence 1.
(4) 4-Amino-5-hydroxymethyl-2-methylpyrimidine diphosphate + 4-Methyl-5-(2-phosphooxyethyl)thiazole => Thiamin monophosphate. 4-Amino-5-hydroxymethyl-2-methylpyrimidine diphosphate + 4-Methyl-5-(2-phosphooxyethyl)thiazole <=> Diphosphate + Thiamin monophosphate (R03223, EC 2.5.1.3). Catalysed by thiamine-phosphate pyrophosphorylase: D770_15385, D770_15395.

[Further reactions]
* Glycine => Iminoglycine. Glycine + Oxygen <=> Iminoglycine + Hydrogen peroxide (R07463, EC 1.4.3.19). Catalysed by glycine oxidase: D770_21585.
* Thiamin monophosphate => Thiamine. Thiamin monophosphate + H2O <=> Thiamine + Orthophosphate (R02135, EC 3.1.3.100). Catalysed by ribosome biogenesis GTPase / thiamine phosphate phosphatase: D770_07995.
* Thiamin diphosphate => Thiamin monophosphate. Thiamin diphosphate + H2O <=> Thiamin monophosphate + Orthophosphate (R00615, EC 3.6.1.-). Catalysed by ribosome biogenesis GTPase / thiamine phosphate phosphatase: D770_07995.
* Thiamin diphosphate => Thiamin triphosphate. Thiamin diphosphate + ADP <=> Thiamin triphosphate + AMP (R11319, EC 2.7.4.3). Catalysed by adenylate kinase: D770_10815.
* D-Glyceraldehyde 3-phosphate + Pyruvate => 1-Deoxy-D-xylulose 5-phosphate. Pyruvate + D-Glyceraldehyde 3-phosphate <=> 1-Deoxy-D-xylulose 5-phosphate + CO2 (R05636, EC 2.2.1.7). Catalysed by 1-deoxy-D-xylulose-5-phosphate synthase: D770_18335.
* [Enzyme]-cysteine + L-Cysteine => [Enzyme]-S-sulfanylcysteine. [Enzyme]-cysteine + L-Cysteine <=> [Enzyme]-S-sulfanylcysteine + L-Alanine (R07460, EC 2.8.1.7). Catalysed by cysteine desulfurase: D770_17825.

Name of this pathway: Thiamine metabolism - Flammeovirgaceae bacterium
KEGG pathway fbt00730
Class: Metabolism > Metabolism of cofactors and vitamins
